Organism: Nitrosotalea devaniterrae. Proteins placed by automatic annotation (unreviewed entries).

Sub-pathway: L-lysine from L-alpha-aminoadipate (Thermus route)
Step 2 of 5: [amino-group carrier protein]-L-2-aminoadipate 6-kinase (EC 2.7.2.17); [amino-group carrier protein]-L-glutamate 6-kinase (EC 2.7.2.19). Genes: argB (NDEV_1625, A0A128A4Y7)
  [amino-group carrier protein]-C-terminal-N-(1,4-dicarboxybutan-1-yl)-L-glutamine + ATP = [amino-group carrier protein]-C-terminal-N-(1-carboxy-5-phosphooxy-5-oxopentan-1-yl)-L-glutamine + ADP [RHEA:41944]
  [amino-group carrier protein]-C-terminal-gamma-(L-glutamyl)-L-glutamate + ATP = [amino-group carrier protein]-C-terminal-gamma-(5-phospho-L-glutamyl)-L-glutamate + ADP [RHEA:52632]
Step 3 of 5: [amino-group carrier protein]-6-phospho-L-2-aminoadipate reductase (EC 1.2.1.103); [amino-group carrier protein]-5-phospho-L-glutamate reductase (EC 1.2.1.106). Genes: argC (NDEV_1624, A0A128A4U5)
  [amino-group carrier protein]-C-terminal-N-(1-carboxy-5-oxopentan-1-yl)-L-glutamine + phosphate + NADP(+) = [amino-group carrier protein]-C-terminal-N-(1-carboxy-5-phosphooxy-5-oxopentan-1-yl)-L-glutamine + NADPH + H(+) [RHEA:41948]
  [amino-group carrier protein]-C-terminal-gamma-(L-glutamyl-5-semialdehyde)-L-glutamate + phosphate + NADP(+) = [amino-group carrier protein]-C-terminal-gamma-(5-phospho-L-glutamyl)-L-glutamate + NADPH + H(+) [RHEA:52668]
Step 4 of 5: [amino group carrier protein]-gamma-(L-lysyl)-L-glutamate aminotransferase (EC 2.6.1.118); [amino-group carrier protein]-gamma-(L-ornithyl)-L-glutamate aminotransferase (EC 2.6.1.124). Genes: argD (NDEV_1626, A0A128A4W9)
  [amino-group carrier protein]-C-terminal-gamma-(L-lysyl)-L-glutamate + 2-oxoglutarate = [amino-group carrier protein]-C-terminal-N-(1-carboxy-5-oxopentan-1-yl)-L-glutamine + L-glutamate [RHEA:41952]
  [amino-group carrier protein]-C-terminal-gamma-(L-ornithyl)-L-glutamate + 2-oxoglutarate = [amino-group carrier protein]-C-terminal-gamma-(L-glutamyl-5-semialdehyde)-L-glutamate + L-glutamate [RHEA:52672]
Step 5 of 5: [amino group carrier protein]-lysine hydrolase (EC 3.5.1.130); [amino group carrier protein]-ornithine hydrolase (EC 3.5.1.132). Genes: lysK (NDEV_1631, A0A128A4V9)
  [amino-group carrier protein]-C-terminal-gamma-(L-lysyl)-L-glutamate + H2O = [amino-group carrier protein]-C-terminal-L-glutamate + L-lysine [RHEA:48684]
  [amino-group carrier protein]-C-terminal-gamma-(L-ornithyl)-L-glutamate + H2O = [amino-group carrier protein]-C-terminal-L-glutamate + L-ornithine [RHEA:52676]

Pathway: L-lysine biosynthesis via AAA pathway (amino-acid biosynthesis) in Nitrosotalea devaniterrae.
